Thiamine diphosphate biosynthesis in Vannielia litorea

Class: Cofactor biosynthesis. Proteins placed by automatic annotation (unreviewed entries).

Sub-pathway: thiamine phosphate from 4-amino-2-methyl-5-diphosphomethylpyrimidine and 4-methyl-5-(2-phosphoethyl)-thiazole
Step 1 of 1: thiamine phosphate synthase (EC 2.5.1.3). Genes: SAMN05444002_2783 (A0A1N6GU85)
  2-(2-carboxy-4-methylthiazol-5-yl)ethyl phosphate + 4-amino-2-methyl-5-(diphosphooxymethyl)pyrimidine + 2 H(+) = thiamine phosphate + CO2 + diphosphate [RHEA:47848]
  2-[(2R,5Z)-2-carboxy-4-methylthiazol-5(2H)-ylidene]ethyl phosphate + 4-amino-2-methyl-5-(diphosphooxymethyl)pyrimidine + 2 H(+) = thiamine phosphate + CO2 + diphosphate [RHEA:47844]
  4-methyl-5-(2-phosphooxyethyl)-thiazole + 4-amino-2-methyl-5-(diphosphooxymethyl)pyrimidine + H(+) = thiamine phosphate + diphosphate [RHEA:22328]

Not placed at a step:
Member: thiazole synthase (EC 2.8.1.10). Genes: thiG (SAMN05444002_2784, A0A1N6GU37)
  [ThiS sulfur-carrier protein]-C-terminal-Gly-aminoethanethioate + 2-iminoacetate + 1-deoxy-D-xylulose 5-phosphate = [ThiS sulfur-carrier protein]-C-terminal Gly-Gly + 2-[(2R,5Z)-2-carboxy-4-methylthiazol-5(2H)-ylidene]ethyl phosphate + 2 H2O + H(+) [RHEA:26297]
Member: aminopyrimidine aminohydrolase (EC 3.5.99.2). Genes: SAMN05444002_2780 (A0A1N6GU75)
  4-amino-5-aminomethyl-2-methylpyrimidine + H2O = 4-amino-5-hydroxymethyl-2-methylpyrimidine + NH4(+) [RHEA:31799]
  thiamine + H2O = 5-(2-hydroxyethyl)-4-methylthiazole + 4-amino-5-hydroxymethyl-2-methylpyrimidine + H(+) [RHEA:17509]
Other members. Genes: SAMN05444002_2787 (A0A1N6GUJ0)
